Organism: Spirosoma linguale DSM 74. Proteins placed by automatic annotation (unreviewed entries).

Sub-pathway: GDP-L-fucose from GDP-alpha-D-mannose
Step 2 of 2: GDP-L-fucose synthase (EC 1.1.1.271). Genes: fcl (Slin_5688, D2QS71)
  GDP-beta-L-fucose + NADP(+) = GDP-4-dehydro-alpha-D-rhamnose + NADPH + H(+) [RHEA:18885]

Pathway: GDP-L-fucose biosynthesis via de novo pathway (nucleotide-sugar biosynthesis) in Spirosoma linguale DSM 74.
